UMP biosynthesis via de novo pathway in Paenimyroides viscosum

Class: Pyrimidine metabolism. Proteins placed by automatic annotation (unreviewed entries).

Sub-pathway: (S)-dihydroorotate from bicarbonate
Step 1 of 3: carbamoyl-phosphate synthase (glutamine-hydrolyzing) (EC 6.3.5.5); glutaminase (EC 3.5.1.2). Genes: carA (EG242_03745, A0A3P1B4G9)
  hydrogencarbonate + L-glutamine + 2 ATP + H2O = carbamoyl phosphate + L-glutamate + 2 ADP + phosphate + 2 H(+) [RHEA:18633]
  L-glutamine + H2O = L-glutamate + NH4(+) [RHEA:15889]
Step 2 of 3: aspartate carbamoyltransferase (EC 2.1.3.2). Genes: pyrB (EG242_12525, A0A3P1AUY3)
  carbamoyl phosphate + L-aspartate = N-carbamoyl-L-aspartate + phosphate + H(+) [RHEA:20013]

Sub-pathway: orotate from (S)-dihydroorotate (quinone route)
Step 1 of 1: dihydroorotate dehydrogenase (quinone) (EC 1.3.5.2). Genes: pyrD (EG242_05200, A0A3P1B2Z9)
  (S)-dihydroorotate + a quinone = orotate + a quinol [RHEA:30187]

Sub-pathway: UMP from orotate
Step 1 of 2: orotate phosphoribosyltransferase (EC 2.4.2.10). Genes: pyrE (EG242_10510, A0A3P1AVW3)
  orotidine 5'-phosphate + diphosphate = orotate + 5-phospho-alpha-D-ribose 1-diphosphate [RHEA:10380]
Step 2 of 2: orotidine-5'-phosphate decarboxylase (EC 4.1.1.23). Genes: pyrF (EG242_03280, A0A3P1B5M2)
  orotidine 5'-phosphate + H(+) = UMP + CO2 [RHEA:11596]
